Ribosome 30S subunit in Antarcticibacterium flavum JB01H24

Genome GCF_006159205.1 (Bacteroidota); 21 of 21 orthologous groups present.

- RpsA, Ribosomal protein S1 (COG0539): FHG64_RS02135 (WP_139064865.1, 617 aa)
- RpsB, Ribosomal protein S2 (COG0052): FHG64_RS11800 (WP_139066590.1, 301 aa)
- RpsC, Ribosomal protein S3 (COG0092): FHG64_RS07075 (WP_139065755.1, 243 aa)
- RpsD, Ribosomal protein S4 or related protein (COG0522): FHG64_RS06980 (WP_139065739.1, 201 aa)
- RpsE, Ribosomal protein S5 (COG0098): FHG64_RS07020 (WP_139065745.1, 174 aa)
- RpsF, Ribosomal protein S6 (COG0360): FHG64_RS02330 (WP_139064900.1, 112 aa)
- RpsG, Ribosomal protein S7 (COG0049): FHG64_RS07120 (WP_139065763.1, 158 aa)
- RpsH, Ribosomal protein S8 (COG0096): FHG64_RS07035 (WP_139065748.1, 132 aa)
- RpsI, Ribosomal protein S9 (COG0103): FHG64_RS11805 (WP_139066591.1, 128 aa)
- RpsJ, Ribosomal protein S10 (COG0051): FHG64_RS07110 (WP_010230113.1, 101 aa)
- RpsK, Ribosomal protein S11 (COG0100): FHG64_RS06985 (WP_139065740.1, 129 aa)
- RpsL, Ribosomal protein S12 (COG0048): FHG64_RS07125 (WP_010230128.1, 124 aa)
- RpsM, Ribosomal protein S13 (COG0099): FHG64_RS06990 (WP_139065741.1, 124 aa)
- RpsN, Ribosomal protein S14 (COG0199): FHG64_RS07040 (WP_139065749.1, 89 aa)
- RpsO, Ribosomal protein S15P/S13E (COG0184): FHG64_RS13425 (WP_139066886.1, 89 aa)
- RpsP, Ribosomal protein S16 (COG0228): FHG64_RS11405 (WP_139066522.1, 197 aa)
- RpsQ, Ribosomal protein S17 (COG0186): FHG64_RS07060 (WP_006988541.1, 85 aa)
- RpsR, Ribosomal protein S18 (COG0238): FHG64_RS02325 (WP_029036469.1, 98 aa)
- RpsS, Ribosomal protein S19 (COG0185): FHG64_RS07085 (WP_139065757.1, 92 aa)
- RpsT, Ribosomal protein S20 (COG0268): FHG64_RS06720 (WP_139065700.1, 82 aa)
- RpsU, Ribosomal protein S21 (COG0828): FHG64_RS15355 (WP_093113677.1, 64 aa)
